L-threonine biosynthesis in Zafaria cholistanensis

Class: Amino-acid biosynthesis. Proteins placed by automatic annotation (unreviewed entries).

Sub-pathway: L-threonine from L-aspartate
Step 1 of 5: aspartate kinase (EC 2.7.2.4). Genes: NCCP1664_18500 (A0A5A7NQZ3), NCCP1664_25300 (A0A5A7NT53)
  L-aspartate + ATP = 4-phospho-L-aspartate + ADP [RHEA:23776]
Step 2 of 5: aspartate-semialdehyde dehydrogenase (EC 1.2.1.11). Genes: asd (NCCP1664_00460, A0A5A7NLU8)
  L-aspartate 4-semialdehyde + phosphate + NADP(+) = 4-phospho-L-aspartate + NADPH + H(+) [RHEA:24284]
Step 3 of 5: homoserine dehydrogenase (EC 1.1.1.3). Genes: thrA (NCCP1664_25630, A0A5A7NVF2)
  L-homoserine + NAD(+) = L-aspartate 4-semialdehyde + NADH + H(+) [RHEA:15757]
  L-homoserine + NADP(+) = L-aspartate 4-semialdehyde + NADPH + H(+) [RHEA:15761]
Step 4 of 5: homoserine kinase (EC 2.7.1.39). Genes: thrB (NCCP1664_25650, A0A5A7NT63)
  L-homoserine + ATP = O-phospho-L-homoserine + ADP + H(+) [RHEA:13985]
Step 5 of 5: threonine synthase (EC 4.2.3.1). Genes: NCCP1664_25640 (A0A5A7NTJ1)
  O-phospho-L-homoserine + H2O = L-threonine + phosphate [RHEA:10840]
